Lipoprotein biosynthesis (signal peptide cleavage) in Subsaximicrobium wynnwilliamsii

Class: Protein modification. Proteins placed by automatic annotation (unreviewed entries).

Other members. Genes: lspA (ESY86_13825, A0A5C6ZG35), lspA (ESY86_02580, A0A5C6ZNH3)
